Organism: Geotrichum candidum. Proteins placed by automatic annotation (unreviewed entries).

Member: purine-nucleoside phosphorylase (EC 2.4.2.1). Genes: BN980_GECA04s02969g (A0A0J9X6E3)
  a purine D-ribonucleoside + phosphate = a purine nucleobase + alpha-D-ribose 1-phosphate [RHEA:19805]

Pathway: purine nucleoside salvage (purine metabolism) in Geotrichum candidum.
